S-adenosylmethioninamine biosynthesis in Pseudoalteromonas tunicata D2

Class: Amine and polyamine biosynthesis. Proteins placed by automatic annotation (unreviewed entries).

Sub-pathway: S-adenosylmethioninamine from S-adenosyl-L-methionine
Step 1 of 1: adenosylmethionine decarboxylase (EC 4.1.1.50). Genes: speD (PTD2_16401, A4CEL4)
  S-adenosyl-L-methionine + H(+) = S-adenosyl 3-(methylsulfanyl)propylamine + CO2 [RHEA:15981]
